EMBL GEMs Streptomyces lydicus 103: Transport, Inner Membrane
Organism: Streptomyces lydicus 103
154 reactions and 84 genes.
The model file names no subsystems; reactions are grouped by the subsystem or pathway that their identifiers have in BiGG, VMH, KEGG or MetaCyc, so a group may be only a fragment of its pathway.

- 1,2-Diacyl-sn-glycerol (didodecanoyl, n-C12:0) [periplasm] → 1,2-Diacyl-sn-glycerol (didodecanoyl, n-C12:0) [cytosol]. 1,2 diacylglycerol transport via flipping (periplasm to cytoplasm, n-C12:0), no gene assigned.
- 1,2-Diacyl-sn-glycerol (ditetradecanoyl, n-C14:0) [periplasm] → 1,2-Diacyl-sn-glycerol (ditetradecanoyl, n-C14:0) [cytosol]. 1,2 diacylglycerol transport via flipping (periplasm to cytoplasm, n-C14:0), no gene assigned.
- 1,2-Diacyl-sn-glycerol (ditetradec-7-enoyl, n-C14:1) [periplasm] → 1,2-Diacyl-sn-glycerol (ditetradec-7-enoyl, n-C14:1) [cytosol]. 1,2 diacylglycerol transport via flipping (periplasm to cytoplasm, n-C14:1), no gene assigned.
- 1,2-Diacyl-sn-glycerol (dihexadecanoyl, n-C16:0) [periplasm] → 1,2-Diacyl-sn-glycerol (dihexadecanoyl, n-C16:0) [cytosol]. 1,2 diacylglycerol transport via flipping (periplasm to cytoplasm, n-C16:0), no gene assigned.
- 1,2-Diacyl-sn-glycerol (dihexadec-9-enoyl, n-C16:1) [periplasm] → 1,2-Diacyl-sn-glycerol (dihexadec-9-enoyl, n-C16:1) [cytosol]. 1,2 diacylglycerol transport via flipping (periplasm to cytoplasm, n-C16:1), no gene assigned.
- 1,2-Diacyl-sn-glycerol (dioctadecanoyl, n-C18:0) [periplasm] → 1,2-Diacyl-sn-glycerol (dioctadecanoyl, n-C18:0) [cytosol]. 1,2 diacylglycerol transport via flipping (periplasm to cytoplasm, n-C18:0), no gene assigned.
- 1,2-Diacyl-sn-glycerol (dioctadec-11-enoyl, n-C18:1) [periplasm] → 1,2-Diacyl-sn-glycerol (dioctadec-11-enoyl, n-C18:1) [cytosol]. 1,2 diacylglycerol transport via flipping (periplasm to cytoplasm, n-C18:1), no gene assigned.
- 2-Acyl-sn-glycero-3-phosphoethanolamine (n-C12:0) [periplasm] → 2-Acyl-sn-glycero-3-phosphoethanolamine (n-C12:0) [cytosol]. 2-Acyl-sn-glycero-3-phosphoethanolamine (n-C12:0) transporter via facilitated diffusion (periplasm), no gene assigned.
- 2-Acyl-sn-glycero-3-phosphoethanolamine (n-C14:0) [periplasm] → 2-Acyl-sn-glycero-3-phosphoethanolamine (n-C14:0) [cytosol]. 2-Acyl-sn-glycero-3-phosphoethanolamine (n-C14:0) transporter via facilitated diffusion (periplasm), no gene assigned.
- 2-Acyl-sn-glycero-3-phosphoethanolamine (n-C14:1) [periplasm] → 2-Acyl-sn-glycero-3-phosphoethanolamine (n-C14:1) [cytosol]. 2-Acyl-sn-glycero-3-phosphoethanolamine (n-C14:1) transporter via facilitated diffusion (periplasm), no gene assigned.
- 2-Acyl-sn-glycero-3-phosphoethanolamine (n-C16:0) [periplasm] → 2-Acyl-sn-glycero-3-phosphoethanolamine (n-C16:0) [cytosol]. 2-Acyl-sn-glycero-3-phosphoethanolamine (n-C16:0) transporter via facilitated diffusion (periplasm), no gene assigned.
- 2-Acyl-sn-glycero-3-phosphoethanolamine (n-C16:1) [periplasm] → 2-Acyl-sn-glycero-3-phosphoethanolamine (n-C16:1) [cytosol]. 2-Acyl-sn-glycero-3-phosphoethanolamine (n-C16:1) transporter via facilitated diffusion (periplasm), no gene assigned.
- 2-Acyl-sn-glycero-3-phosphoethanolamine (n-C18:0) [periplasm] → 2-Acyl-sn-glycero-3-phosphoethanolamine (n-C18:0) [cytosol]. 2-Acyl-sn-glycero-3-phosphoethanolamine (n-C18:0) transporter via facilitated diffusion (periplasm), no gene assigned.
- 2-Acyl-sn-glycero-3-phosphoethanolamine (n-C18:1) [periplasm] → 2-Acyl-sn-glycero-3-phosphoethanolamine (n-C18:1) [cytosol]. 2-Acyl-sn-glycero-3-phosphoethanolamine (n-C18:1) transporter via facilitated diffusion (periplasm), no gene assigned.
- 2-Acyl-sn-glycero-3-phosphoglycerol (n-C12:0) [periplasm] → 2-Acyl-sn-glycero-3-phosphoglycerol (n-C12:0) [cytosol]. 2-Acyl-sn-glycero-3-phosphoglycerol (n-C12:0) transporter via facilitated diffusion (periplasm), no gene assigned.
- 2-Acyl-sn-glycero-3-phosphoglycerol (n-C14:0) [periplasm] → 2-Acyl-sn-glycero-3-phosphoglycerol (n-C14:0) [cytosol]. 2-Acyl-sn-glycero-3-phosphoglycerol (n-C14:0) transporter via facilitated diffusion (periplasm), no gene assigned.
- 2-Acyl-sn-glycero-3-phosphoglycerol (n-C14:1) [periplasm] → 2-Acyl-sn-glycero-3-phosphoglycerol (n-C14:1) [cytosol]. 2-Acyl-sn-glycero-3-phosphoglycerol (n-C14:1) transporter via facilitated diffusion (periplasm), no gene assigned.
- 2-Acyl-sn-glycero-3-phosphoglycerol (n-C16:0) [periplasm] → 2-Acyl-sn-glycero-3-phosphoglycerol (n-C16:0) [cytosol]. 2-Acyl-sn-glycero-3-phosphoglycerol (n-C16:0) transporter via facilitated diffusion (periplasm), no gene assigned.
- 2-Acyl-sn-glycero-3-phosphoglycerol (n-C16:1) [periplasm] → 2-Acyl-sn-glycero-3-phosphoglycerol (n-C16:1) [cytosol]. 2-Acyl-sn-glycero-3-phosphoglycerol (n-C16:1) transporter via facilitated diffusion (periplasm), no gene assigned.
- 2-Acyl-sn-glycero-3-phosphoglycerol (n-C18:0) [periplasm] → 2-Acyl-sn-glycero-3-phosphoglycerol (n-C18:0) [cytosol]. 2-Acyl-sn-glycero-3-phosphoglycerol (n-C18:0) transporter via facilitated diffusion (periplasm), no gene assigned.
- 2-Acyl-sn-glycero-3-phosphoglycerol (n-C18:1) [periplasm] → 2-Acyl-sn-glycero-3-phosphoglycerol (n-C18:1) [cytosol]. 2-Acyl-sn-glycero-3-phosphoglycerol (n-C18:1) transporter via facilitated diffusion (periplasm), no gene assigned.
- H+ [periplasm] + 2-Dehydro-D-gluconate [periplasm] → H+ [cytosol] + 2-Dehydro-D-gluconate [cytosol]. 2DHGLCNkt tpp, encoded by WP_069570396.1.
- H+ [periplasm] + 4-Hydroxybenzaldehyde [periplasm] → H+ [cytosol] + 4-Hydroxybenzaldehyde [cytosol]. 4-hydroxybenzoaldehyde transport in via proton symport  (periplasm), no gene assigned.
- H+ [periplasm] + 4-Hydroxyphenylacetate [periplasm] → H+ [cytosol] + 4-Hydroxyphenylacetate [cytosol]. 4 hydroxyphenylacetate transport in via proton symport periplasm, encoded by WP_069574086.1.
- N-Acetylneuraminate [periplasm] + H+ [periplasm] → N-Acetylneuraminate [cytosol] + H+ [cytosol]. N-acetylneuraminate proton symport (periplasm), encoded by WP_069570984.1.
- Adenine [periplasm] + H+ [periplasm] ⇌ Adenine [cytosol] + H+ [cytosol]. Adenine transport via proton symport (reversible) (periplasm), encoded by WP_069571249.1 or WP_069572460.1.
- Adenosine [periplasm] + H+ [periplasm] ⇌ Adenosine [cytosol] + H+ [cytosol]. Adenosine transport in via proton symport (periplasm), no gene assigned.
- 2-Oxoglutarate [periplasm] + H+ [periplasm] ⇌ 2-Oxoglutarate [cytosol] + H+ [cytosol]. 2-oxoglutarate reversible transport via symport (periplasm), encoded by WP_069571720.1.
- L-Alanine [periplasm] + H+ [periplasm] → L-Alanine [cytosol] + H+ [cytosol]. L-alanine transport in via proton symport (periplasm), encoded by WP_069567517.1.
- Allantoin [periplasm] + H+ [periplasm] ⇌ Allantoin [cytosol] + H+ [cytosol]. Allantoin transport in via proton symport (periplasm), encoded by WP_079145962.1.
- L-Arabinose [cytosol] + H+ [periplasm] → H+ [cytosol] + L-Arabinose [periplasm]. L-arabinose transport via proton antiport (periplasm), encoded by WP_079145783.1 or WP_099055364.1 or WP_099055413.1.
- ATP [cytosol] + H2O [cytosol] + L-Arginine [periplasm] → ADP [cytosol] + L-Arginine [cytosol] + H+ [cytosol] + Phosphate [cytosol]. L-arginine transport via ABC system (periplasm) (EC 3.6.3.21), encoded by BXT88_RS25785 [WP_033266921_1] and WP_069570091.1.
- L-Asparagine [periplasm] + H+ [periplasm] ⇌ L-Asparagine [cytosol] + H+ [cytosol]. L-asparagine reversible transport via proton symport (periplasm), encoded by WP_069570979.1.
- Arsenite [cytosol] + Sodium [periplasm] → Sodium [cytosol] + Arsenite [periplasm]. Arsenite transporter via sodium antiport (periplasm), encoded by WP_069566993.1.
- Arsenite [cytosol] + ATP [cytosol] + H2O [cytosol] → ADP [cytosol] + H+ [cytosol] + Phosphate [cytosol] + Arsenite [periplasm]. Arsenite efflux via ATP hydrolysis (periplasm) (EC 3.6.3.16), encoded by WP_069573728.1.
- L-Aspartate [periplasm] + 2 H+ [periplasm] → L-Aspartate [cytosol] + 2 H+ [cytosol]. Aspartate transport via proton symport (2 H) (periplasm), encoded by WP_069566990.1.
- Beta-Alanine [periplasm] + H+ [periplasm] → Beta-Alanine [cytosol] + H+ [cytosol]. Beta-alanine transport in via proton symport (periplasm), encoded by WP_069567517.1.
- ATP [cytosol] + H2O [cytosol] + Butanesulfonate [periplasm] → ADP [cytosol] + Butanesulfonate [cytosol] + H+ [cytosol] + Phosphate [cytosol]. Butanesulfonate transport via ABC system (periplasm), encoded by (WP_069570790.1 and WP_069570791.1 and WP_069570792.1) or (WP_069571320.1 and WP_069571321.1 and WP_069571322.1).
- Butyrate (n-C4:0) [periplasm] + H+ [periplasm] ⇌ Butyrate (n-C4:0) [cytosol] + H+ [cytosol]. Butyrate transport via proton symport, reversible (periplasm), no gene assigned.
- H+ [periplasm] + Benzyl alcohol [periplasm] → H+ [cytosol] + Benzyl alcohol [cytosol]. Benzyl alcohol transport in via proton symport (periplasm), no gene assigned.
- H+ [periplasm] + Benzoate [periplasm] → H+ [cytosol] + Benzoate [cytosol]. Benzoate transport in via proton symport (periplasm), encoded by WP_069571303.1.
- ATP [cytosol] + H2O [cytosol] + Calcium [periplasm] → ADP [cytosol] + Calcium [cytosol] + H+ [cytosol] + Phosphate [cytosol]. Calcium transport via ABC system (periplasm) (EC 3.6.3.8), encoded by WP_069567670.1 or WP_069572462.1.
- Phosphoenolpyruvate [cytosol] + Cellobiose [extracellular space] → Pyruvate [cytosol] + 6pgg c [cytosol]. Cellobiose transport via PEPPyr PTS, no gene assigned.
- ATP [cytosol] + H2O [cytosol] + Cys-Gly [periplasm] → ADP [cytosol] + Cys-Gly [cytosol] + H+ [cytosol] + Phosphate [cytosol]. L-Cysteinylglycine (Cys-Gly) transport via ABC system (periplasm), no gene assigned.
- ATP [cytosol] + H2O [cytosol] + Choline [periplasm] → ADP [cytosol] + Choline [cytosol] + H+ [cytosol] + Phosphate [cytosol]. Choline transport via ABC system (periplasm), encoded by WP_069566812.1 and WP_069567501.1 and WP_099055506.1.
- CO2 [periplasm] ⇌ CO2 [cytosol]. CO2 transporter via diffusion (periplasm), spontaneous (no gene).
- ATP [cytosol] + H2O [cytosol] + L-Carnitine [periplasm] → ADP [cytosol] + L-Carnitine [cytosol] + H+ [cytosol] + Phosphate [cytosol]. L-carnitine transport via ABC system (periplasm), encoded by WP_069566812.1 and WP_069567501.1 and WP_099055506.1.
- L-Carnitine [periplasm] + H+ [periplasm] ⇌ L-Carnitine [cytosol] + H+ [cytosol]. L-carnitine outward transport (H+ antiport), encoded by WP_069573504.1.
- ATP [cytosol] + H2O [cytosol] + D-Carnitine [periplasm] → ADP [cytosol] + D-Carnitine [cytosol] + H+ [cytosol] + Phosphate [cytosol]. D-carnitine transport via ABC system (periplasm), no gene assigned.
- D-Carnitine [periplasm] + H+ [periplasm] ⇌ D-Carnitine [cytosol] + H+ [cytosol]. D-carnitine outward transport (H+ antiport), encoded by WP_069573504.1.
- ATP [cytosol] + H2O [cytosol] + Crotonobetaine [periplasm] → ADP [cytosol] + Crotonobetaine [cytosol] + H+ [cytosol] + Phosphate [cytosol]. Crotonobetaine transport via ABC system (periplasm), no gene assigned.
- Crotonobetaine [periplasm] + H+ [periplasm] ⇌ Crotonobetaine [cytosol] + H+ [cytosol]. Cronobetaine outward transport (H+ antiport), encoded by WP_069573504.1.
- Cytidine [periplasm] + H+ [periplasm] ⇌ Cytidine [cytosol] + H+ [cytosol]. Cytidine transport in via proton symport (periplasm), no gene assigned.
- D-Alanine [periplasm] + H+ [periplasm] → D-Alanine [cytosol] + H+ [cytosol]. D-alanine transport in via proton symport (periplasm), encoded by WP_069567517.1.
- H+ [periplasm] + D Arabinose [cytosol] → H+ [cytosol] + D Arabinose [periplasm]. D-arabinose transport via proton antiport (periplasm), encoded by WP_069573568.1 or WP_079145783.1 or WP_099055364.1 or WP_099055413.1.
- H+ [periplasm] + D-Serine [periplasm] → H+ [cytosol] + D-Serine [cytosol]. D-serine transport in via proton symport (periplasm), encoded by WP_069567517.1.
- ATP [cytosol] + H2O [cytosol] + Ethanesulfonate [periplasm] → ADP [cytosol] + Ethanesulfonate [cytosol] + H+ [cytosol] + Phosphate [cytosol]. Ethanesulfonate transport via ABC system (periplasm), encoded by (WP_069570790.1 and WP_069570791.1 and WP_069570792.1) or (WP_069571320.1 and WP_069571321.1 and WP_069571322.1).
- Ethanol [periplasm] ⇌ Ethanol [cytosol]. Ethanol reversible transport via diffusion (periplasm), spontaneous (no gene).
- GTP [cytosol] + H2O [cytosol] + Fe2+ [periplasm] → Fe2+ [cytosol] + GDP [cytosol] + H+ [cytosol] + Phosphate [cytosol]. Iron (II) transport via ABC system (GTP) (periplasm), encoded by WP_069567739.1.
- GTP [cytosol] + H2O [cytosol] + Fe3+ [periplasm] → Fe3+ [cytosol] + GDP [cytosol] + H+ [cytosol] + Phosphate [cytosol]. Iron (III) transport via ABC system (GTP) (periplasm), encoded by WP_069567739.1.
- ATP [cytosol] + Enterochelin [cytosol] + H2O [cytosol] → ADP [cytosol] + H+ [cytosol] + Phosphate [cytosol] + Enterochelin [periplasm]. Enterochelin transport2 via ABC system periplasm, encoded by WP_069567640.1.
- Enterochelin [cytosol] + H+ [periplasm] → H+ [cytosol] + Enterochelin [periplasm]. Enterochelin transport (secretion), encoded by WP_079145626.1 or WP_099055570.1.
- Fumarate [periplasm] + 2 H+ [periplasm] → Fumarate [cytosol] + 2 H+ [cytosol]. Fumarate transport via proton symport (2 H) (periplasm), encoded by WP_069566990.1.
- D-Galactose [periplasm] + H+ [periplasm] → D-Galactose [cytosol] + H+ [cytosol]. D-galactose transport in via proton symport (periplasm), encoded by WP_069571102.1.
- D-Galacturonate [periplasm] + H+ [periplasm] ⇌ D-Galacturonate [cytosol] + H+ [cytosol]. D-galacturonate transport via proton symport, reversible (periplasm), encoded by WP_069566907.1.
- ATP [cytosol] + H2O [cytosol] + D-Glucose [periplasm] → ADP [cytosol] + D-Glucose [cytosol] + H+ [cytosol] + Phosphate [cytosol]. D-glucose transport via ABC system (periplasm) (EC 3.6.3.17), encoded by WP_069568966.1 and WP_069568967.1 and WP_069568968.1 and WP_069570188.1.
- D-Gluconate [periplasm] + H+ [periplasm] ⇌ D-Gluconate [cytosol] + H+ [cytosol]. D-gluconate transport via proton symport, reversible (periplasm), encoded by WP_069569677.1 or WP_069572233.1 or WP_069572325.1.
- D-Glucose [periplasm] + H+ [periplasm] → D-Glucose [cytosol] + H+ [cytosol]. D-glucose transport in via proton symport (periplasm), encoded by WP_069571102.1 or WP_069571683.1.
- D-Glucuronate [periplasm] + H+ [periplasm] ⇌ D-Glucuronate [cytosol] + H+ [cytosol]. D-glucuronate transport via proton symport, reversible (periplasm), encoded by WP_069566907.1.
- ATP [cytosol] + H2O [cytosol] + Glycine betaine [periplasm] → ADP [cytosol] + Glycine betaine [cytosol] + H+ [cytosol] + Phosphate [cytosol]. Glycine betaine transport via ABC system (periplasm), encoded by WP_069566812.1 and WP_069567501.1 and WP_099055506.1.
- Glycine betaine [periplasm] + H+ [periplasm] → Glycine betaine [cytosol] + H+ [cytosol]. Glycine betaine transport via proton symport (periplasm), encoded by WP_069573504.1.
- Glycerol [cytosol] ⇌ Glycerol [periplasm]. Glycerol transport via channel (periplasm), encoded by WP_069570665.1 (can also be spontaneous).
- Glycine [periplasm] + H+ [periplasm] → Glycine [cytosol] + H+ [cytosol]. Glycine transport in via proton symport (periplasm), encoded by WP_069567517.1.
- Guanosine [periplasm] + H+ [periplasm] → Guanosine [cytosol] + H+ [cytosol]. Guanosine transport in via proton symport (periplasm), no gene assigned.
- H2O [periplasm] ⇌ H2O [cytosol]. H2O transport via diffusion (periplasm), encoded by WP_079146214.1 (can also be spontaneous).
- H2 [periplasm] ⇌ H2 [cytosol]. Hydrogen transport diffusion (periplasm), spontaneous (no gene).
- H+ [periplasm] + Hexanoate (n-C6:0) [periplasm] ⇌ H+ [cytosol] + Hexanoate (n-C6:0) [cytosol]. Hexanoate transport via proton symport, reversible (periplasm), no gene assigned.
- ATP [cytosol] + H2O [cytosol] + L-Histidine [periplasm] → ADP [cytosol] + H+ [cytosol] + L-Histidine [cytosol] + Phosphate [cytosol]. L-histidine transport via ABC system (periplasm) (EC 3.6.3.21), encoded by BXT88_RS25785 [WP_033266921_1] and WP_069570091.1.
- H+ [periplasm] + L-Histidine [periplasm] ⇌ H+ [cytosol] + L-Histidine [cytosol]. L-histidine reversible transport via proton symport (periplasm), no gene assigned.
- 3-(3-hydroxy-phenyl)propionate [periplasm] + H+ [periplasm] ⇌ 3-(3-hydroxy-phenyl)propionate [cytosol] + H+ [cytosol]. 3-(3-hydroxyphenyl)propionate transport via proton symport, reversible (periplasm), encoded by WP_079145828.1.
- Myo-Inositol [periplasm] + Sodium [periplasm] → Myo-Inositol [cytosol] + Sodium [cytosol]. Na+/myo-inositol symporter (periplasm), encoded by WP_069573364.1.
- H+ [periplasm] + Inosine [periplasm] ⇌ H+ [cytosol] + Inosine [cytosol]. Inosine transport in via proton symport (periplasm), no gene assigned.
- ATP [cytosol] + H2O [cytosol] + Isethionic acid [periplasm] → ADP [cytosol] + H+ [cytosol] + Isethionic acid [cytosol] + Phosphate [cytosol]. Isethionate transport via ABC system (periplasm), encoded by (WP_069570790.1 and WP_069570791.1 and WP_069570792.1) or (WP_069571320.1 and WP_069571321.1 and WP_069571322.1).
- Lactose [cytosol] + H+ [periplasm] → H+ [cytosol] + Lactose [periplasm]. Lactose transport via proton aniport (periplasm), encoded by WP_079145783.1 or WP_099055364.1 or WP_099055413.1.
- ATP [cytosol] + H2O [cytosol] + L-Cysteate [periplasm] → ADP [cytosol] + H+ [cytosol] + Phosphate [cytosol] + L-Cysteate [cytosol]. L-cysteate transport via ABC system (periplasm), encoded by WP_069571320.1 and WP_069571321.1 and WP_069571322.1.
- 2 H+ [periplasm] + L-Malate [periplasm] → 2 H+ [cytosol] + L-Malate [cytosol]. Malate transport via proton symport (2 H) (periplasm), encoded by WP_069566990.1.
- Methanol [periplasm] ⇌ Methanol [cytosol]. Methanol reversible transport via diffusion (periplasm), spontaneous (no gene).
- ATP [cytosol] + H2O [cytosol] + Methanesulfonate [periplasm] → ADP [cytosol] + H+ [cytosol] + Methanesulfonate [cytosol] + Phosphate [cytosol]. Methanesulfonate transport via ABC system (periplasm), encoded by (WP_069570790.1 and WP_069570791.1 and WP_069570792.1) or (WP_069571320.1 and WP_069571321.1 and WP_069571322.1).
- H+ [periplasm] + Nitrate [periplasm] → H+ [cytosol] + Nitrate [cytosol]. Nitrate transport in via proton symport (periplasm), no gene assigned.
- Formate [cytosol] + Oxalate [periplasm] ⇌ Oxalate [cytosol] + Formate [periplasm]. Oxalate:Formate antiporter (periplasm), encoded by WP_069568658.1.
- ATP [cytosol] + H2O [cytosol] + 1,2-didodecanoyl-sn-glycerol 3-phosphate [cytosol] → ADP [cytosol] + H+ [cytosol] + Phosphate [cytosol] + 1,2-didodecanoyl-sn-glycerol 3-phosphate [periplasm]. Phosphatidate transport via ABC system (n-C12:0, periplasm), encoded by WP_069570804.1 or WP_079146101.1.
- ATP [cytosol] + H2O [cytosol] + 1,2-ditetradecanoyl-sn-glycerol 3-phosphate [cytosol] → ADP [cytosol] + H+ [cytosol] + Phosphate [cytosol] + 1,2-ditetradecanoyl-sn-glycerol 3-phosphate [periplasm]. Phosphatidate transport via ABC system (n-C14:0, periplasm), encoded by WP_069570804.1 or WP_079146101.1.
- ATP [cytosol] + H2O [cytosol] + 1,2-ditetradec-7-enoyl-sn-glycerol 3-phosphate [cytosol] → ADP [cytosol] + H+ [cytosol] + Phosphate [cytosol] + 1,2-ditetradec-7-enoyl-sn-glycerol 3-phosphate [periplasm]. Phosphatidate transport via ABC system (n-C14:1, periplasm), encoded by WP_069570804.1 or WP_079146101.1.
- ATP [cytosol] + H2O [cytosol] + 1,2-dihexadecanoyl-sn-glycerol 3-phosphate [cytosol] → ADP [cytosol] + H+ [cytosol] + Phosphate [cytosol] + 1,2-dihexadecanoyl-sn-glycerol 3-phosphate [periplasm]. Phosphatidate transport via ABC system (n-C16:0, periplasm), encoded by WP_069570804.1 or WP_079146101.1.
- ATP [cytosol] + H2O [cytosol] + 1,2-dihexadec-9-enoyl-sn-glycerol 3-phosphate [cytosol] → ADP [cytosol] + H+ [cytosol] + Phosphate [cytosol] + 1,2-dihexadec-9-enoyl-sn-glycerol 3-phosphate [periplasm]. Phosphatidate transport via ABC system (n-C16:1, periplasm), encoded by WP_069570804.1 or WP_079146101.1.
- ATP [cytosol] + H2O [cytosol] + 1,2-dioctadecanoyl-sn-glycerol 3-phosphate [cytosol] → ADP [cytosol] + H+ [cytosol] + Phosphate [cytosol] + 1,2-dioctadecanoyl-sn-glycerol 3-phosphate [periplasm]. Phosphatidate transport via ABC system (n-C18:0, periplasm), encoded by WP_069570804.1 or WP_079146101.1.
- ATP [cytosol] + H2O [cytosol] + 1,2-dioctadec-11-enoyl-sn-glycerol 3-phosphate [cytosol] → ADP [cytosol] + H+ [cytosol] + Phosphate [cytosol] + 1,2-dioctadec-11-enoyl-sn-glycerol 3-phosphate [periplasm]. Phosphatidate transport via ABC system (n-C18:1, periplasm), encoded by WP_069570804.1 or WP_079146101.1.
- Sodium [periplasm] + Phenylacetic acid [periplasm] ⇌ Sodium [cytosol] + Phenylacetic acid [cytosol]. Phenylacetic acid transport via sodium symport MSF, no gene assigned.
- ATP [cytosol] + H2O [cytosol] + Phosphatidylethanolamine (didodecanoyl, n-C12:0) [cytosol] → ADP [cytosol] + H+ [cytosol] + Phosphate [cytosol] + Phosphatidylethanolamine (didodecanoyl, n-C12:0) [periplasm]. Phosphatidylethanolamine transport via ABC system (n-C12:0, periplasm), encoded by WP_069570804.1 or WP_079146101.1 or WP_079146338.1.
- ATP [cytosol] + H2O [cytosol] + Phosphatidylethanolamine (ditetradecanoyl, n-C14:0) [cytosol] → ADP [cytosol] + H+ [cytosol] + Phosphate [cytosol] + Phosphatidylethanolamine (ditetradecanoyl, n-C14:0) [periplasm]. Phosphatidylethanolamine transport via ABC system (n-C14:0, periplasm), encoded by WP_069570804.1 or WP_079146101.1.
- ATP [cytosol] + H2O [cytosol] + Phosphatidylethanolamine (ditetradec-7-enoyl, n-C14:1) [cytosol] → ADP [cytosol] + H+ [cytosol] + Phosphate [cytosol] + Phosphatidylethanolamine (ditetradec-7-enoyl, n-C14:1) [periplasm]. Phosphatidylethanolamine transport via ABC system (n-C14:1, periplasm), encoded by WP_069570804.1 or WP_079146101.1.
- ATP [cytosol] + H2O [cytosol] + Phosphatidylethanolamine (dihexadecanoyl, n-C16:0) [cytosol] → ADP [cytosol] + H+ [cytosol] + Phosphate [cytosol] + Phosphatidylethanolamine (dihexadecanoyl, n-C16:0) [periplasm]. Phosphatidylethanolamine transport via ABC system (n-C16:0, periplasm), encoded by WP_069570804.1 or WP_079146101.1 or WP_079146338.1.
- ATP [cytosol] + H2O [cytosol] + Phosphatidylethanolamine (dihexadec-9enoyl, n-C16:1) [cytosol] → ADP [cytosol] + H+ [cytosol] + Phosphate [cytosol] + Phosphatidylethanolamine (dihexadec-9enoyl, n-C16:1) [periplasm]. Phosphatidylethanolamine transport via ABC system (n-C16:1, periplasm), encoded by WP_069570804.1 or WP_079146101.1 or WP_079146338.1.
- ATP [cytosol] + H2O [cytosol] + Phosphatidylethanolamine (dioctadecanoyl, n-C18:0) [cytosol] → ADP [cytosol] + H+ [cytosol] + Phosphate [cytosol] + Phosphatidylethanolamine (dioctadecanoyl, n-C18:0) [periplasm]. Phosphatidylethanolamine transport via ABC system (n-C18:0, periplasm), encoded by WP_069570804.1 or WP_079146101.1 or WP_079146338.1.
- ATP [cytosol] + H2O [cytosol] + Phosphatidylethanolamine (dioctadec-11-enoyl, n-C18:1) [cytosol] → ADP [cytosol] + H+ [cytosol] + Phosphate [cytosol] + Phosphatidylethanolamine (dioctadec-11-enoyl, n-C18:1) [periplasm]. Phosphatidylethanolamine transport via ABC system (n-C18:1, periplasm), encoded by WP_069570804.1 or WP_079146101.1 or WP_079146338.1.
- ATP [cytosol] + H2O [cytosol] + Phosphatidylglycerol (didodecanoyl, n-C12:0) [cytosol] → ADP [cytosol] + H+ [cytosol] + Phosphate [cytosol] + Phosphatidylglycerol (didodecanoyl, n-C12:0) [periplasm]. Phosphatidylglycerol transport via ABC system (n-C12:0, periplasm), encoded by WP_069570804.1 or WP_079146101.1.
- ATP [cytosol] + H2O [cytosol] + Phosphatidylglycerol (ditetradecanoyl, n-C14:0) [cytosol] → ADP [cytosol] + H+ [cytosol] + Phosphate [cytosol] + Phosphatidylglycerol (ditetradecanoyl, n-C14:0) [periplasm]. Phosphatidylglycerol transport via ABC system (n-C14:0, periplasm), encoded by WP_069570804.1 or WP_079146101.1.
- ATP [cytosol] + H2O [cytosol] + Phosphatidylglycerol (ditetradec-7-enoyl, n-C14:1) [cytosol] → ADP [cytosol] + H+ [cytosol] + Phosphate [cytosol] + Phosphatidylglycerol (ditetradec-7-enoyl, n-C14:1) [periplasm]. Phosphatidylglycerol transport via ABC system (n-C14:1, periplasm), encoded by WP_069570804.1 or WP_079146101.1.
- ATP [cytosol] + H2O [cytosol] + Phosphatidylglycerol (dihexadecanoyl, n-C16:0) [cytosol] → ADP [cytosol] + H+ [cytosol] + Phosphate [cytosol] + Phosphatidylglycerol (dihexadecanoyl, n-C16:0) [periplasm]. Phosphatidylglycerol transport via ABC system (n-C16:0, periplasm), encoded by WP_069570804.1 or WP_079146101.1.
- ATP [cytosol] + H2O [cytosol] + Phosphatidylglycerol (dihexadec-9-enoyl, n-C16:1) [cytosol] → ADP [cytosol] + H+ [cytosol] + Phosphate [cytosol] + Phosphatidylglycerol (dihexadec-9-enoyl, n-C16:1) [periplasm]. Phosphatidylglycerol transport via ABC system (n-C16:1, periplasm), encoded by WP_069570804.1 or WP_079146101.1.
- ATP [cytosol] + H2O [cytosol] + Phosphatidylglycerol (dioctadecanoyl, n-C18:0) [cytosol] → ADP [cytosol] + H+ [cytosol] + Phosphate [cytosol] + Phosphatidylglycerol (dioctadecanoyl, n-C18:0) [periplasm]. Phosphatidylglycerol transport via ABC system (n-C18:0, periplasm), encoded by WP_069570804.1 or WP_079146101.1.
- ATP [cytosol] + H2O [cytosol] + Phosphatidylglycerol (dioctadec-11-enoyl, n-C18:1) [cytosol] → ADP [cytosol] + H+ [cytosol] + Phosphate [cytosol] + Phosphatidylglycerol (dioctadec-11-enoyl, n-C18:1) [periplasm]. Phosphatidylglycerol transport via ABC system (n-C18:1, periplasm), encoded by WP_069570804.1 or WP_079146101.1.
- ATP [cytosol] + H2O [cytosol] + Phosphatidylglycerophosphate (didodecanoyl, n-C12:0) [cytosol] → ADP [cytosol] + H+ [cytosol] + Phosphate [cytosol] + Phosphatidylglycerophosphate (didodecanoyl, n-C12:0) [periplasm]. Phosphatidylglycerophosphate transport via ABC system (n-C12:0, periplasm), encoded by WP_069570804.1 or WP_079146101.1 or WP_079146338.1.
- ATP [cytosol] + H2O [cytosol] + Phosphatidylglycerophosphate (ditetradecanoyl, n-C14:0) [cytosol] → ADP [cytosol] + H+ [cytosol] + Phosphate [cytosol] + Phosphatidylglycerophosphate (ditetradecanoyl, n-C14:0) [periplasm]. Phosphatidylglycerophosphate transport via ABC system (n-C14:0, periplasm), encoded by WP_069570804.1 or WP_079146101.1.
- ATP [cytosol] + H2O [cytosol] + Phosphatidylglycerophosphate (ditetradec-7-enoyl, n-C14:1) [cytosol] → ADP [cytosol] + H+ [cytosol] + Phosphate [cytosol] + Phosphatidylglycerophosphate (ditetradec-7-enoyl, n-C14:1) [periplasm]. Phosphatidylglycerophosphate transport via ABC system (n-C14:1, periplasm), encoded by WP_069570804.1 or WP_079146101.1.
- ATP [cytosol] + H2O [cytosol] + Phosphatidylglycerophosphate (dihexadecanoyl, n-C16:0) [cytosol] → ADP [cytosol] + H+ [cytosol] + Phosphate [cytosol] + Phosphatidylglycerophosphate (dihexadecanoyl, n-C16:0) [periplasm]. Phosphatidylglycerophosphate transport via ABC system (n-C16:0, periplasm), encoded by WP_069570804.1 or WP_079146101.1 or WP_079146338.1.
- ATP [cytosol] + H2O [cytosol] + Phosphatidylglycerophosphate (dioctadecanoyl, n-C18:0) [cytosol] → ADP [cytosol] + H+ [cytosol] + Phosphate [cytosol] + Phosphatidylglycerophosphate (dioctadecanoyl, n-C18:0) [periplasm]. Phosphatidylglycerophosphate transport via ABC system (n-C18:0, periplasm), encoded by WP_069570804.1 or WP_079146101.1 or WP_079146338.1.
- ATP [cytosol] + H2O [cytosol] + Phosphatidylglycerophosphate (dioctadec-11-enoyl, n-C18:1) [cytosol] → ADP [cytosol] + H+ [cytosol] + Phosphate [cytosol] + Phosphatidylglycerophosphate (dioctadec-11-enoyl, n-C18:1) [periplasm]. Phosphatidylglycerophosphate transport via ABC system (n-C18:1, periplasm), encoded by WP_069570804.1 or WP_079146101.1 or WP_079146338.1.
- ATP [cytosol] + H2O [cytosol] + Protoheme [cytosol] → ADP [cytosol] + H+ [cytosol] + Phosphate [cytosol] + Protoheme [periplasm]. Protoheme transport via ABC system (periplasm) (EC 3.6.3.41), no gene assigned.
- H2O [cytosol] + Diphosphate [cytosol] → 2 Phosphate [cytosol] + H+ [periplasm]. Inorganic diphosphatase (one proton translocation) (periplasm) (EC 3.6.1.1), encoded by WP_069572746.1.
- Sodium [periplasm] + Propionate (n-C3:0) [periplasm] → Sodium [cytosol] + Propionate (n-C3:0) [cytosol]. Na+/Propionate symporter (periplasm), encoded by WP_069570297.1.
- ATP [cytosol] + H2O [cytosol] + L-Proline [periplasm] → ADP [cytosol] + H+ [cytosol] + Phosphate [cytosol] + L-Proline [cytosol]. L-proline transport via ABC system (periplasm), encoded by WP_069566812.1 and WP_069567501.1 and WP_099055506.1.
- H+ [periplasm] + L-Proline [periplasm] ⇌ H+ [cytosol] + L-Proline [cytosol]. L-proline reversible transport via proton symport (periplasm), encoded by WP_069573504.1.
- Sodium [periplasm] + L-Proline [periplasm] → Sodium [cytosol] + L-Proline [cytosol]. Na+/Proline-L symporter (periplasm), encoded by WP_069570297.1.
- ATP [cytosol] + H2O [cytosol] + Putrescine [periplasm] → ADP [cytosol] + H+ [cytosol] + Phosphate [cytosol] + Putrescine [cytosol]. Putrescine transport via ABC system (periplasm) (EC 3.6.3.31), encoded by WP_069571642.1.
- H+ [periplasm] + Putrescine [periplasm] → H+ [cytosol] + Putrescine [cytosol]. Putrescine transport in via proton symport, encoded by WP_069569368.1 or WP_069572184.1.
- ATP [cytosol] + H2O [cytosol] + D-Ribose [periplasm] → ADP [cytosol] + H+ [cytosol] + Phosphate [cytosol] + D-Ribose [cytosol]. D-ribose transport via ABC system (periplasm) (EC 3.6.3.17), encoded by WP_099055476.1.
- ATP [cytosol] + H2O [cytosol] + Salmochelin-S4 [cytosol] → ADP [cytosol] + H+ [cytosol] + Phosphate [cytosol] + Salmochelin-S4 [periplasm]. Salmochelin S4 transport via ABC system periplasm, encoded by WP_069567640.1.
- Phosphoenolpyruvate [cytosol] + Salicin [periplasm] → Pyruvate [cytosol] + Salicin 6-phosphate [cytosol]. Salicin transport via PEPPyr  periplasm, no gene assigned.
- H+ [periplasm] + Shikimate [periplasm] → H+ [cytosol] + Shikimate [cytosol]. Shikimate transport in via proton symport (periplasm), encoded by WP_069568995.1.
- Spermidine [cytosol] + H+ [periplasm] → H+ [cytosol] + Spermidine [periplasm]. Spermidine transport out via proton antiport (periplasm), encoded by WP_069568326.1 and WP_069572066.1.
- 2 H+ [periplasm] + Succinate [periplasm] → 2 H+ [cytosol] + Succinate [cytosol]. Succinate transport via proton symport (2 H) (periplasm), encoded by WP_069566990.1.
- ATP [cytosol] + H2O [cytosol] + Sulfoacetate [periplasm] → ADP [cytosol] + H+ [cytosol] + Phosphate [cytosol] + Sulfoacetate [cytosol]. Sulfoacetate transport via ABC system (periplasm), encoded by (WP_069570790.1 and WP_069570791.1 and WP_069570792.1) or (WP_069571320.1 and WP_069571321.1 and WP_069571322.1).
- D-tartrate [periplasm] ⇌ D-tartrate [cytosol]. D Tartrate facilitated transport periplasm, no gene assigned.
- ATP [cytosol] + H2O [cytosol] + Taurine [periplasm] → ADP [cytosol] + H+ [cytosol] + Phosphate [cytosol] + Taurine [cytosol]. Taurine transport via ABC system (periplasm) (EC 3.6.3.36), encoded by (WP_069570790.1 and WP_069570791.1 and WP_069570792.1) or (WP_069571320.1 and WP_069571321.1 and WP_069571322.1).
- L-Threonine [cytosol] + H+ [periplasm] → H+ [cytosol] + L-Threonine [periplasm]. L-threonine efflux transport via proton antiport (periplasm), encoded by WP_069574287.1.
- H+ [periplasm] + 4-Hydroxybenzoate [periplasm] ⇌ 4-Hydroxybenzoate [cytosol] + H+ [cytosol]. UHBZ1t LPAREN pp RPAREN, encoded by WP_069568639.1.
- H+ [periplasm] + Uracil [periplasm] → H+ [cytosol] + Uracil [cytosol]. Uracil transport in via proton symport (periplasm), encoded by WP_069568888.1.
- Urea [periplasm] ⇌ Urea [cytosol]. Urea transport via facilitate diffusion (periplasm), encoded by WP_069570665.1 or WP_069573607.1.
- H+ [periplasm] + Uridine [periplasm] ⇌ H+ [cytosol] + Uridine [cytosol]. Uridine transport in via proton symport (periplasm), no gene assigned.
- H+ [periplasm] + Xanthosine [periplasm] ⇌ H+ [cytosol] + Xanthosine [cytosol]. Xanthosine transport via proton symport (periplasm), no gene assigned.
- 4-Aminobutanoate [periplasm] + H+ [periplasm] → 4-Aminobutanoate [cytosol] + H+ [cytosol]. 4-aminobutyrate transport in via proton symport (periplasm), encoded by WP_069569483.1 or WP_069572263.1 or WP_079145587.1.
- 4-Aminobutanoate [cytosol] + L-Glutamate [periplasm] ⇌ L-Glutamate [cytosol] + 4-Aminobutanoate [periplasm]. 4-aminobutyrate/glutamate antiport (periplasm), encoded by WP_069570094.1.
- H+ [periplasm] + Arsenate [periplasm] ⇌ Arsenate [cytosol] + H+ [cytosol]. Arsenate reversible transport via symport (periplasm), encoded by WP_069572602.1.
- Arsenate [cytosol] + Sodium [periplasm] → Sodium [cytosol] + Arsenate [periplasm]. Arsenate transporter via sodium antiport (periplasm), encoded by WP_069566993.1.
- ATP [cytosol] + L-Cysteine [cytosol] + H2O [cytosol] → ADP [cytosol] + H+ [cytosol] + Phosphate [cytosol] + L-Cysteine [periplasm]. L-cysteine export via ABC system (cytoplasm to periplasm) (EC 3.6.3.21), encoded by (WP_069569690.1 and WP_079145953.1) or (WP_069571265.1 and WP_079145953.1).
- ATP [cytosol] + H2O [cytosol] + L-Cysteine [periplasm] → ADP [cytosol] + L-Cysteine [cytosol] + H+ [cytosol] + Phosphate [cytosol]. L-cysteine uptake via ABC system (periplasm) (EC 3.6.3.21), encoded by WP_069570834.1 and WP_079145576.1 and WP_079145819.1.
- L-Cysteine [cytosol] → L-Cysteine [periplasm]. L-cysteine export via facilitated transport, encoded by WP_079146188.1.
- ATP [cytosol] + Reduced glutathione [cytosol] + H2O [cytosol] → ADP [cytosol] + H+ [cytosol] + Phosphate [cytosol] + Reduced glutathione [periplasm]. Glutathione export via ABC system (cytoplasm to periplasm), encoded by (WP_069569690.1 and WP_079145953.1) or (WP_069571265.1 and WP_079145953.1).
- ATP [cytosol] + H2O [cytosol] + Reduced glutathione [periplasm] → ADP [cytosol] + Reduced glutathione [cytosol] + H+ [cytosol] + Phosphate [cytosol]. Reduced glutathione via ABC system (periplasm), encoded by (WP_069570911.1 and WP_069571819.1 and WP_069572152.1 and WP_099055468.1) or (WP_069571815.1 and WP_069571819.1 and WP_069572152.1 and WP_099055468.1).
- ATP [cytosol] + H2O [cytosol] + L-Lysine [periplasm] → ADP [cytosol] + H+ [cytosol] + L-Lysine [cytosol] + Phosphate [cytosol]. L-lysine transport via ABC system (periplasm) (EC 3.6.3.21), encoded by BXT88_RS25785 [WP_033266921_1] and WP_069570091.1.
- L-Lysine [cytosol] + H+ [periplasm] → H+ [cytosol] + L-Lysine [periplasm]. L-lysine transport out via proton antiport (cytoplasm to periplasm), encoded by WP_069573805.1.
- H+ [periplasm] + Melibiose [periplasm] → H+ [cytosol] + Melibiose [cytosol]. Melibiose transport in via symport (periplasm), no gene assigned.
- Melibiose [cytosol] + H+ [periplasm] → H+ [cytosol] + Melibiose [periplasm]. Melibiose transport in via antiport (periplasm), encoded by WP_079145783.1 or WP_099055364.1 or WP_099055413.1.

Genes: WP_069570396.1, WP_069574086.1, WP_069569483.1, WP_069572263.1, WP_079145587.1, WP_069570984.1, WP_069571249.1, WP_069572460.1, WP_069571720.1, WP_069567517.1, WP_079145962.1, WP_079145783.1, WP_099055364.1, WP_099055413.1, BXT88_RS25785, WP_069570091.1, WP_069570979.1, WP_069566993.1, WP_069573728.1, WP_069572602.1, WP_069566990.1, WP_069570790.1, WP_069570791.1, WP_069570792.1, WP_069571320.1, WP_069571321.1, WP_069571322.1, WP_069571303.1, WP_069567670.1, WP_069572462.1, WP_069566812.1, WP_069567501.1, WP_099055506.1, WP_069573504.1, WP_069569690.1, WP_079145953.1, WP_069571265.1, WP_069570834.1, WP_079145576.1, WP_079145819.1, WP_079146188.1, WP_069573568.1, WP_069567739.1, WP_069567640.1, WP_079145626.1, WP_099055570.1, WP_069571102.1, WP_069566907.1, WP_069568966.1, WP_069568967.1, WP_069568968.1, WP_069570188.1, WP_069569677.1, WP_069572233.1, WP_069572325.1, WP_069571683.1, WP_069570094.1, WP_069570665.1, WP_069570911.1, WP_069571819.1, WP_069572152.1, WP_099055468.1, WP_069571815.1, WP_079146214.1, WP_079145828.1, WP_069573364.1, WP_069573805.1, WP_069568658.1, WP_069570804.1, WP_079146101.1, WP_079146338.1, WP_069572746.1, WP_069570297.1, WP_069571642.1, WP_069569368.1, WP_069572184.1, WP_099055476.1, WP_069568995.1, WP_069568326.1, WP_069572066.1, WP_069574287.1, WP_069568639.1, WP_069568888.1, WP_069573607.1